Organism: Actinidia chinensis

Inferred computationally, by protein orthology, from the curated rice pathway; names of forms and residue numbers follow that pathway's proteins.

Steps:

Step 1: ent-copalyl diphosphate->ent-cassa-12,15-diene+diphosphate
Reaction: ent-copalyl diphosphate → ent-cassa-12,15-diene + PPi
Location: cytosol
Catalysed by: CEY00_Acc33493, ent-cassa-12,15-diene synthase activity (EC 4.2.3.28)
Where:
  ent-copalyl diphosphate = 5beta,9alpha,10alpha-labda-8(20),13-dien-15-yl diphosphate

Participating genes (1): CEY00_Acc33493

These steps make up the pathway: Phytocassane biosynthesis
Plant Reactome R-ACH-1119583; GO: diterpene phytoalexin biosynthetic process (GO:0051502)

Part of: Secondary metabolism